Lysine metabolism in Sciscionella marina DSM 45152
Subsystem of EMBL GEMs Sciscionella marina DSM 45152, a genome-scale metabolic model of Sciscionella marina DSM 45152. It holds 6 reactions and 9 genes.
The model file names no subsystems; reactions are grouped by the subsystem or pathway that their identifiers have in BiGG, VMH, KEGG or MetaCyc, so a group may be only a fragment of its pathway.

reaction | equation | compartment | EC | gene rule | PMID
LYSMO: Lysine oxygenase | L-Lysine + O2 => CO2 + H+ + H2O + 5-Aminopentanamide | cytosol | 1.13.12.2 | WP_020497357.1 | -
APENTAMAH | H2O + 5-Aminopentanamide => 5-Aminopentanoate + Ammonia | cytosol | 3.5.1.30 | WP_020497044.1 | -
APTNAT: 5-aminopentanoate:2-oxoglutarate aminotransferase | 2-Oxoglutarate + 5-Aminopentanoate <=> L-Glutamate + 5-Oxopentanoate | cytosol | 2.6.1.48 | WP_020495056.1 | -
OXPTNDH: Glutarate-semialdehyde:NAD+ oxidoreductase | H2O + Nicotinamide adenine dinucleotide + 5-Oxopentanoate => 2 H+ + Nicotinamide adenine dinucleotide - reduced + Glutarate | cytosol | 1.2.1.20 | WP_020499410.1 or WP_020500340.1 or WP_026196802.1 or WP_026198031.1 | -
GLCOAS: Glutaryl-CoA synthetase | ATP + Coenzyme A + Glutarate => ADP + Phosphate + Glutaryl-CoA | cytosol | 6.2.1.6 | WP_020494566.1 | -
GLUTCOADHc: Glutaryl-CoA dehydrogenase (citosol) | Flavin adenine dinucleotide oxidized + H+ + Glutaryl-CoA => Crotonoyl-CoA + CO2 + Flavin adenine dinucleotide reduced | cytosol | 1.3.99.7 | WP_020497910.1 | -

Genes: WP_020497044.1, WP_020495056.1, WP_020494566.1, WP_020497910.1, WP_020497357.1, WP_020499410.1, WP_020500340.1, WP_026196802.1, WP_026198031.1